One subsystem of IMPORTMODELS (hanpo-GEM), a genome-scale metabolic model of Rhodotorula toruloides: 4 reactions and 4 genes.

1. acetyl-CoA carboxylase, reaction, EC 6.3.4.14
   acetyl-CoA + ATP + bicarbonate -> ADP + H+ + malonyl-CoA + phosphate  (cytoplasm)
   Genes: RHTO_02161 and RHTO_02004
   Note: Identified from homology to Yarrowia lipolytica

2. adenosylmethionine-8-amino-7-oxononanoate transaminase, EC 2.6.1.62
   8-amino-7-oxononanoate + S-adenosyl-L-methionine <-> 7,8-diaminononanoate + S-adenosyl-4-methylthio-2-oxobutanoate  (cytoplasm)
   Genes: RHTO_02358
   Note: Identified from homology, manual curation

3. biotin synthase, EC 2.8.1.6
   dethiobiotin + polysulphur <-> biotin + 2 H+  (cytoplasm)
   Genes: RHTO_00205
   Note: Included by getModelFromHomology

4. biotin-[acetyl-CoA-carboxylase] ligase, EC 6.3.4.-, 6.3.4.10, 6.3.4.11, 6.3.4.15, 6.3.4.9
   ATP + biotin + H+ -> biotinyl-5'-AMP + diphosphate  (cytoplasm)
   Genes: RHTO_02161
   Note: Included by getModelFromHomology

Subsystem: Biotin metabolism